A KEGG organism pathway
Organism: Bythopirellula goksoeyrii (Prokaryotes > Bacteria > Planctomycetota > Bythopirellula)
Genes are placed on KEGG's reference pathway by orthology. The organism may not use every step.

Reactions:
  L-Aspartate => 4-Phospho-L-aspartate. ATP + L-Aspartate <=> ADP + 4-Phospho-L-aspartate (R00480, EC 2.7.2.4). Catalysed by aspartate kinase: lysC (Pr1d_15900).
  Sulfate => Adenylyl sulfate. ATP + Sulfate <=> Diphosphate + Adenylyl sulfate (R00529, EC 2.7.7.4). Catalysed by bifunctional enzyme CysN/CysC: cysNC_1 (Pr1d_08000), cysNC_2 (Pr1d_34330); sulfate adenylyltransferase subunit 2: cysD_1 (Pr1d_08030), cysD_2 (Pr1d_34320); sulfate adenylyltransferase: sat (Pr1d_19860).
  Pyruvate + L-Aspartate 4-semialdehyde => (2S,4S)-4-Hydroxy-2,3,4,5-tetrahydrodipicolinate. L-Aspartate 4-semialdehyde + Pyruvate <=> (2S,4S)-4-Hydroxy-2,3,4,5-tetrahydrodipicolinate + H2O (R10147, EC 4.3.3.7). Catalysed by 4-hydroxy-tetrahydrodipicolinate synthase: dapA_2 (Pr1d_28060), dapAL (Pr1d_04640), yagE (Pr1d_30570).
  (2S,4S)-4-Hydroxy-2,3,4,5-tetrahydrodipicolinate => 2,3,4,5-Tetrahydrodipicolinate. 2,3,4,5-Tetrahydrodipicolinate + NAD+ + H2O <=> (2S,4S)-4-Hydroxy-2,3,4,5-tetrahydrodipicolinate + NADH + H+ (R04198, EC 1.17.1.8). Catalysed by 4-hydroxy-tetrahydrodipicolinate reductase: dapB (Pr1d_43500).
  (2S,4S)-4-Hydroxy-2,3,4,5-tetrahydrodipicolinate => 2,3,4,5-Tetrahydrodipicolinate. 2,3,4,5-Tetrahydrodipicolinate + NADP+ + H2O <=> (2S,4S)-4-Hydroxy-2,3,4,5-tetrahydrodipicolinate + NADPH + H+ (R04199, EC 1.17.1.8). Catalysed by 4-hydroxy-tetrahydrodipicolinate reductase: dapB.

Other genes on the map:
  asd (Pr1d_03720): Aspartate-semialdehyde dehydrogenase [K00133; EC 1.2.1.11]

The pathway described above: Monobactam biosynthesis - Bythopirellula goksoeyrii
KEGG pathway bgok00261
Class: Metabolism > Biosynthesis of other secondary metabolites
